Pyrimidine synthesis in Cutibacterium acnes HL037PA2
Subsystem of AGORA2 Cutibacterium acnes HL037PA2, a genome-scale metabolic model of Cutibacterium acnes HL037PA2, version 2.01. It holds 7 reactions and 11 genes.

1. Carbamoyl-Phosphate Synthase (Glutamine-Hydrolysing), EC 6.3.5.5
   2 ATP + L-glutamine + H2O + Bicarbonate → 2 ADP + Carbamoyl phosphate + L-glutamate + 2 H+ + phosphate  (cytosol)
   Genes: 765123.3.480_1.peg or 765123.3.481_4.peg

2. aspartate carbamoyltransferase, EC 2.1.3.2
   L-aspartate + Carbamoyl phosphate → N-Carbamoyl-L-aspartate + H+ + phosphate  (cytosol)
   Genes: 765123.3.483_5.peg

3. Dihydroorotase, EC 3.5.2.3
   (S)-dihydroorotate + H2O ⇌ N-Carbamoyl-L-aspartate + H+  (cytosol)
   Genes: 765123.3.482_6.peg

4. CTP Synthase (Glutamine), EC 6.3.4.2
   ATP + L-glutamine + H2O + UTP → ADP + CTP + L-glutamate + 2 H+ + phosphate  (cytosol)
   Genes: 765123.3.46_19.peg

5. Orotidine-5-phosphate pyrophosphate phosphoribosyltransferase, EC 2.4.2.10
   Orotate + 5-Phospho-alpha-D-ribose 1-diphosphate → Orotidine 5-phosphate + Diphosphate  (cytosol)
   Genes: 765123.3.476_13.peg

6. Orotidine-5-Phosphate Decarboxylase, EC 4.1.1.23
   H+ + Orotidine 5-phosphate → CO2 + UMP  (cytosol)
   Genes: 765123.3.477_14.peg

7. yUMP synthetase, EC 4.2.1.70
   alpha-D-Ribose 5-phosphate + uracil ⇌ H2O + Pseudouridine 5-phosphate  (cytosol)
   Genes: (HMPREF9621_RS05260 and HMPREF9621_RS08035) or unknown genes and HMPREF9621_RS03395 and HMPREF9621_RS00290 and unknown genes

Genes: 765123.3.483_5.peg, 765123.3.480_1.peg, 765123.3.481_4.peg, 765123.3.46_19.peg, 765123.3.482_6.peg, 765123.3.477_14.peg, 765123.3.476_13.peg, HMPREF9621_RS05260, HMPREF9621_RS08035, HMPREF9621_RS03395, HMPREF9621_RS00290